Organism: Phaseolus vulgaris

Inferred computationally, by protein orthology, from the curated rice pathway; names of forms and residue numbers follow that pathway's proteins.

Steps:

Step 1. Cellulose synthase (UDP-forming)
Reaction: UDP-Glc [cytosol] + (1,4-beta-D-glucan) [plant-type cell wall] => UDP [cytosol] + (1,4-beta-D-glucan) [plant-type cell wall]
Catalysed by: cellulose synthase [plasma membrane], cellulose synthase (UDP-forming) activity (EC 2.4.1.12)
Where:
  UDP-Glc = UDP-alpha-D-glucose(2-)
  cellulose synthase = any of CESA1, CSLD4, CSLD1, Homologues of CESA4 - cellulose synthase A4 (LOC_OS01G54620.1), Homologues of CESA9 - cellulose synthase A9 (LOC_OS09G25490.1), CSLD5, Homologues of CESA8 - cellulose synthase A8 (LOC_OS07G10770.1), CESA4
  Homologues of CESA4 - cellulose synthase A4 (LOC_OS01G54620.1) = any of PHAVU_002G240200g, LOC137820226
  Homologues of CESA9 - cellulose synthase A9 (LOC_OS09G25490.1) = any of LOC137821190, LOC137807424
  Homologues of CESA8 - cellulose synthase A8 (LOC_OS07G10770.1) = any of LOC137829283, LOC137834752

Members (11): CESA1, CESA4, CSLD1, CSLD4, CSLD5, LOC137807424, LOC137820226, LOC137821190, LOC137829283, LOC137834752, PHAVU_002G240200g

Name of the pathway: Cellulose biosynthesis
Plant Reactome R-PVU-1119314; GO: cellulose biosynthetic process (GO:0030244)

Parent pathway: Carbohydrate metabolism